A KEGG organism pathway
Organism: Hujiaoplasma nucleasis (Prokaryotes > Bacteria > Mycoplasmatota > Hujiaoplasma)
Derived from the reference map by orthology, which does not show that the pathway is active here.

Reactions
- Chloroacetaldehyde => Chloroacetic acid. Chloroacetaldehyde + NAD+ + H2O <=> Chloroacetic acid + NADH + H+ (R05286, EC 1.2.1.3). Catalysed by aldehyde dehydrogenase (NAD+): HF295_00860.
- Chloroacetic acid => Glycolate. Chloroacetic acid + H2O <=> Glycolate + Hydrochloric acid (R05287, EC 3.8.1.2). Catalysed by 2-haloacid dehalogenase: HF295_06790.
- trans-3-Chloroallyl aldehyde => trans-3-Chloroacrylic acid. trans-3-Chloroallyl aldehyde + H2O <=> trans-3-Chloroacrylic acid + 2 H+ (R05237, EC 1.2.1.3). Catalysed by aldehyde dehydrogenase (NAD+): HF295_00860.
- cis-3-Chloroallyl aldehyde => cis-3-Chloroacrylic acid. cis-3-Chloroallyl aldehyde + H2O <=> cis-3-Chloroacrylic acid + 2 H+ (R05238, EC 1.2.1.3). Catalysed by aldehyde dehydrogenase (NAD+): HF295_00860.

This pathway is Chloroalkane and chloroalkene degradation - Hujiaoplasma nucleasis.
KEGG pathway tbk00625
Class: Metabolism > Xenobiotics biodegradation and metabolism
